Exchange and demand reactions in Dokdonia pacifica DSM 25597
Subsystem of EMBL GEMs Dokdonia pacifica DSM 25597, a genome-scale metabolic model of Dokdonia pacifica DSM 25597. It holds 161 reactions.

Boundary reactions, extracellular space, both ways: D-Glucose; H2O; 1,4-alpha-D-glucan; H+; Bicarbonate; 2-Phosphoglycolate; L-Leucine; 3-Methylbutanoic acid; L-alanine-D-glutamate-meso-2,6-diaminoheptanedioate; L-Alanine; Chloride; L-alanine-D-glutamate-meso-2,6-diaminoheptanedioate-D-alanine; 5-Dehydro-D-gluconate; 5-Methylthio-D-ribose; Dextrin; L-Arabinose; 4-Aminobutanoate; Acetoacetate; Acetaldehyde; Acetate; Phosphate; R Acetoin; Ammonium; D-Alanyl-D-alanine; L-Asparagine; L-Cysteine; D-Alanine; L-Glutamine; Glycine; Cys-Gly; Maltotriose; D Arabinose; Fe3+; L-Lysine; L-Aspartate; Potassium; L-Proline; Methanol; Butyrate (n-C4:0); Benzoate; Calcium; Cellulose (n=6 repeating units); Cellulose (n=4 repeating units); Choline sulfate; Citrate; Magnesium; Mn2+; Co2+; Zinc; Formate; Cold adapted KDO(2)-lipid (A); CO2; Cu2+; Cu+; O2; L-Glutamate; Cytidine; Diacetyl; Deoxycytidine; Dodecanoate (n-C12:0); 2-Dehydro-3-deoxy-D-gluconate; D-Serine; Celluose (n=500 repeating units, beta-1,4 glc); D-Galacturonate; Hexadecanoate (n-C16:0); Hexadecenoate (n-C16:1); Octadecanoate (n-C18:0); Octadecenoate (n-C18:1); Tetradecanoate (n-C14:0); Ethanol; H2; Fe2+; Enterochelin; Fe-enterobactin; D-Glucose 1-phosphate; Sn-Glycero-3-phosphoethanolamine; Glycerophosphoglycerol; Alpha-D-Galactose 1-phosphate; D-Galactose; Galactomannan(n=4 repeat units mannose, alpha-1,4 man); Galactomannan (n=600 repeat units mannose, alpha-1,4 man); Galactomannan(n=6 repeat units mannose, alpha-1,4 man); Galactitol; Reduced glutathione; D-Gluconate; Glucomannan (n=4 repeat units, glc beta-1,4 man); Glucomannan (n=600 repeat units, glc beta-1,4 man); Glucomannan (n=6 repeat units, glc beta-1,4 man); D Gluconate; D-Glucuronate; Beta-1,3/1,4-glucan (Barley, n=1500, Glc beta1->3,4 Glc); Beta-1,3/1,4-glucan (Barley, n=6, Glc beta1->3,4 Glc); Beta-1,3/1,4-glucan (Barley, n=4, Glc beta1->3,4 Glc); Glycerol 3-phosphate; D-Glyceraldehyde; Glycine betaine; Glycerol; 4-Amino-4-deoxy-L-arabinose modified core oligosaccharide lipid A (G. metallireducens, variant 2); Oxidized glutathione; Hydrogen peroxide; Guanine; Hydrogen sulfide; 4-Hydroxyphenylacetate; Hypoxanthine; Isobutyrate; L-Idonate; L-Isoleucine; Myo-Inositol; KDO(2)-lipid IV(A); Lactose; L-alanine-L-glutamate; Laminaribiose; Laminarin (n=30 repeat units, beta -1,3 glc); Maltoheptaose; Mannotetraose; Two linked disacharide pentapeptide murein units (uncrosslinked, middle of chain); Two disacharide linked murein units, pentapeptide crosslinked tetrapeptide (A2pm->D-ala) (middle of chain); Two disacharide linked murein units, pentapeptide corsslinked tripeptide (A2pm->A2pm) (middle of chain); Three linked disacharide pentapeptide murein units (uncrosslinked, middle of chain); Three disacharide linked murein units (pentapeptide crosslinked tetrapeptide (A2pm->D-ala) tetrapeptide corsslinked tetrapeptide (A2pm->D-ala)) (middle of chain); Undecaprenyl-diphospho-N-acetylmuramoyl-(N-acetylglucosamine)-L-ala-D-glu-meso-2,6-diaminopimeloyl-D-ala-D-ala; Undecaprenyl diphosphate; NMN; Nitrite; N Ribosylnicotinamide C11H15N2O5; Nitrate; Uridine; Undecaprenyl diphosphate galactose-rhamnose-mannose-abequose-acetyl; Propionate (n-C3:0); L-Prolinylglycine; Pullulan (n=1200 repeat units, alpha-1,4 and alph-1,6 bounds); Pyridoxine; Pyruvate; Sulfate; Urate; L-Valine; Raffinose; Spermidine; Urea; Salmochelin-S2-Fe-III; Salmochelin-S4-Fe-III; Salmochelin-S4; Salmochelin-SX; D-Sorbitol; Sulfite; Sulfur; D-tartrate; Thiamin; Thymidine; Toluene.

Boundary reactions, extracellular space, both ways: Trehalose; Thiosulfate; Tetradecenoate (n-C14:1); Undecaprenyl phosphate; Xylotriose; D-Xylose; Xylobiose.

Boundary reactions, cytosol, leaves the system: 5'-deoxyribose; Heme O; Lipoate (protein bound); Siroheme.